Pathway: Glycerolipid metabolism - Alistipes senegalensis
KEGG pathway asen00561
Organism: Alistipes senegalensis (Prokaryotes > Bacteria > Bacteroidota > Alistipes)
Genes are placed on KEGG's reference pathway by orthology. The organism may not use every step.
Only part of this genome's gene assignments is listed here.
Class: Metabolism > Lipid metabolism

Reactions
* Glycerol => sn-Glycerol 3-phosphate. ATP + Glycerol <=> ADP + sn-Glycerol 3-phosphate (R00847, EC 2.7.1.30). Catalysed by glycerol kinase: glpK (NQ519_15180).
* Acyl phosphate + sn-Glycerol 3-phosphate => 1-Acyl-sn-glycerol 3-phosphate. Acyl phosphate + sn-Glycerol 3-phosphate <=> 1-Acyl-sn-glycerol 3-phosphate + Orthophosphate (R12241, EC 2.3.1.275). Catalysed by acyl phosphate:glycerol-3-phosphate acyltransferase: plsY (NQ519_01020).
* Digalactosyl-diacylglycerol => 1,2-Diacyl-3-beta-D-galactosyl-sn-glycerol. Digalactosyl-diacylglycerol + H2O <=> 1,2-Diacyl-3-beta-D-galactosyl-sn-glycerol + D-Galactose (R04470, EC 3.2.1.22). Catalysed by alpha-galactosidase: NQ519_00345.
* Acyl-[acyl-carrier protein] => Acyl phosphate. Acyl-[acyl-carrier protein] + Orthophosphate <=> Acyl phosphate + Acyl-carrier protein (R12240, EC 2.3.1.274). Catalysed by phosphate acyltransferase: plsX (NQ519_09515).
